Isopentenyl diphosphate biosynthesis via DXP pathway in Massiliimicrobium timonense

Class: Isoprenoid biosynthesis. Proteins placed by automatic annotation (unreviewed entries).

Sub-pathway: isopentenyl diphosphate from 1-deoxy-D-xylulose 5-phosphate
Step 1 of 6: 1-deoxy-D-xylulose-5-phosphate reductoisomerase (EC 1.1.1.267). Genes: dxr (B5E75_03810, A0A1Y4SZQ0)
  2-C-methyl-D-erythritol 4-phosphate + NADP(+) = 1-deoxy-D-xylulose 5-phosphate + NADPH + H(+) [RHEA:13717]
Step 2 of 6: 2-C-methyl-D-erythritol 4-phosphate cytidylyltransferase (EC 2.7.7.60). Genes: ispD (B5E75_01485, A0A1Y4T274)
  2-C-methyl-D-erythritol 4-phosphate + CTP + H(+) = 4-CDP-2-C-methyl-D-erythritol + diphosphate [RHEA:13429]
Step 3 of 6: 4-(cytidine 5'-diphospho)-2-C-methyl-D-erythritol kinase (EC 2.7.1.148). Genes: ispE (B5E75_10755, A0A1Y4STT6)
  4-CDP-2-C-methyl-D-erythritol + ATP = 4-CDP-2-C-methyl-D-erythritol 2-phosphate + ADP + H(+) [RHEA:18437]
Step 4 of 6: 2-C-methyl-D-erythritol 2,4-cyclodiphosphate synthase (EC 4.6.1.12). Genes: ispF (B5E75_13300, A0A1Y4SNQ4)
  4-CDP-2-C-methyl-D-erythritol 2-phosphate = 2-C-methyl-D-erythritol 2,4-cyclic diphosphate + CMP [RHEA:23864]
Step 5 of 6: (E)-4-hydroxy-3-methylbut-2-enyl-diphosphate synthase (flavodoxin) (EC 1.17.7.3). Genes: ispG (B5E75_07320, A0A1Y4SWG6)
  (2E)-4-hydroxy-3-methylbut-2-enyl diphosphate + oxidized [flavodoxin] + H2O + 2 H(+) = 2-C-methyl-D-erythritol 2,4-cyclic diphosphate + reduced [flavodoxin] [RHEA:43604]
Step 6 of 6: 4-hydroxy-3-methylbut-2-enyl diphosphate reductase (EC 1.17.7.4). Genes: ispH (B5E75_07270, A0A1Y4SWF8)
  dimethylallyl diphosphate + 2 oxidized [2Fe-2S]-[ferredoxin] + H2O = (2E)-4-hydroxy-3-methylbut-2-enyl diphosphate + 2 reduced [2Fe-2S]-[ferredoxin] + 2 H(+) [RHEA:24825]
  isopentenyl diphosphate + 2 oxidized [2Fe-2S]-[ferredoxin] + H2O = (2E)-4-hydroxy-3-methylbut-2-enyl diphosphate + 2 reduced [2Fe-2S]-[ferredoxin] + 2 H(+) [RHEA:24488]
